Homologous recombination - Noviherbaspirillum sp. UKPF54
KEGG pathway nok03440
Organism: Noviherbaspirillum sp. UKPF54 (Prokaryotes > Bacteria > Betaproteobacteria > Noviherbaspirillum)
Projected from a reference pathway through KEGG orthologs, so not all of it need apply to this organism.
Class: Genetic Information Processing > Replication and repair

Homologous recombination (HR) is essential for the accurate repair of DNA double-strand breaks (DSBs), potentially lethal lesions. HR takes place in the late S-G2 phase of the cell cycle and involves the generation of a single-stranded region of DNA, followed by strand invasion, formation of a Holliday junction, DNA synthesis using the intact strand as a template, branch migration and resolution. It is investigated that RecA/Rad51 family proteins play a central role. The breast cancer susceptibility protein Brca2 and the RecQ helicase BLM (Bloom syndrome mutated) are tumor suppressors that maintain genome integrity, at least in part, through HR.

## Genes
- recJ (FAY22_05005): single-stranded-DNA-specific exonuclease RecJ [K07462; EC 3.1.-.-]
- ssb (FAY22_20935): single-stranded DNA-binding protein [K03111]
- ssb (FAY22_10375): single-stranded DNA-binding protein [K03111]
- recO (FAY22_05875): DNA repair protein RecO [K03584]
- recR (FAY22_04515): recombination protein RecR [K06187]
- recA (FAY22_12935): recombinase RecA [K03553]
- polA (FAY22_21670): DNA polymerase I [K02335; EC 2.7.7.7]
- ruvA (FAY22_21560): Holliday junction branch migration protein RuvA [K03550]
- ruvB (FAY22_21565): Holliday junction branch migration DNA helicase RuvB [K03551; EC 5.6.2.4]
- ruvC (FAY22_21550): crossover junction endodeoxyribonuclease RuvC [K01159; EC 3.1.21.10]
- recG (FAY22_21835): ATP-dependent DNA helicase RecG [K03655; EC 5.6.2.4]
- dnaE (FAY22_00755): DNA polymerase III subunit alpha [K02337; EC 2.7.7.7]
- FAY22_18060: DNA polymerase III subunit beta [K02338; EC 2.7.7.7]
- FAY22_04505: DNA polymerase III subunit gamma/tau [K02343; EC 2.7.7.7]
- FAY22_13120: DNA polymerase III subunit delta [K02340; EC 2.7.7.7]
- FAY22_06585: DNA polymerase III subunit delta' [K02341; EC 2.7.7.7]
- FAY22_08655: DNA polymerase III subunit epsilon [K02342; EC 2.7.7.7]
- FAY22_00470: DNA polymerase III subunit epsilon [K02342; EC 2.7.7.7]
- dnaQ (FAY22_04835): DNA polymerase III subunit epsilon [K02342; EC 2.7.7.7]
- FAY22_17040: 3'-5' exonuclease [K02342; EC 2.7.7.7]
- FAY22_01235: ethanolamine utilization protein [K02342; EC 2.7.7.7]
- FAY22_12010: DNA polymerase III subunit chi [K02339; EC 2.7.7.7]
- FAY22_18895: primosomal protein N' [K04066; EC 5.6.2.4]
- priB (FAY22_05250): primosomal replication protein N [K02686]
